Pathway: Chloroalkane and chloroalkene degradation - Dokdonia sp. 4H-3-7-5
KEGG pathway kdi00625
Organism: Dokdonia sp. 4H-3-7-5 (Prokaryotes > Bacteria > Bacteroidota > Dokdonia)
Projected from a reference pathway through KEGG orthologs, so not all of it need apply to this organism.
Class: Metabolism > Xenobiotics biodegradation and metabolism

Reactions:
- Chloroacetaldehyde => Chloroacetic acid. Chloroacetaldehyde + NAD+ + H2O <=> Chloroacetic acid + NADH + H+ (R05286, EC 1.2.1.3). Catalysed by aldehyde dehydrogenase (NAD+): Krodi_0337.
- Chloroacetic acid => Glycolate. Chloroacetic acid + H2O <=> Glycolate + Hydrochloric acid (R05287, EC 3.8.1.2). Catalysed by 2-haloacid dehalogenase: Krodi_2461, Krodi_1030.
- trans-3-Chloroallyl aldehyde => trans-3-Chloroacrylic acid. trans-3-Chloroallyl aldehyde + H2O <=> trans-3-Chloroacrylic acid + 2 H+ (R05237, EC 1.2.1.3). Catalysed by aldehyde dehydrogenase (NAD+): Krodi_0337.
- cis-3-Chloroallyl aldehyde => cis-3-Chloroacrylic acid. cis-3-Chloroallyl aldehyde + H2O <=> cis-3-Chloroacrylic acid + 2 H+ (R05238, EC 1.2.1.3). Catalysed by aldehyde dehydrogenase (NAD+): Krodi_0337.
